One subsystem of EMBL GEMs Pelosinus fermentans JBW45, a genome-scale metabolic model of Pelosinus fermentans JBW45: 18 reactions and 21 genes.
The model file names no subsystems; reactions are grouped by the subsystem or pathway that their identifiers have in BiGG, VMH, KEGG or MetaCyc, so a group may be only a fragment of its pathway.

1. Acetolactate synthase, EC 2.2.1.6
   H+ + 2 Pyruvate -> (S)-2-Acetolactate + CO2  (cytosol)
   Genes: (WP_007957168.1 and WP_007957170.1) or (WP_007957170.1 and WP_007958835.1)

2. Ketol-acid reductoisomerase (2,3-dihydroxy-3-methylbutanoate), EC 1.1.1.86
   (R)-2,3-Dihydroxy-3-methylbutanoate + NADP+ <-> (S)-2-Acetolactate + H+ + NADPH  (cytosol)
   Genes: WP_036681542.1

3. Dihydroxy-acid dehydratase (2,3-dihydroxy-3-methylbutanoate), EC 4.2.1.9
   (R)-2,3-Dihydroxy-3-methylbutanoate -> 3-Methyl-2-oxobutanoate + H2O  (cytosol)
   Genes: WP_007959287.1 or WP_007960218.1 or WP_007961464.1

4. 2-isopropylmalate synthase, EC 2.3.3.13
   3-Methyl-2-oxobutanoate + Acetyl-CoA + H2O -> 3-Carboxy-3-hydroxy-4-methylpentanoate + CoA + H+  (cytosol)
   Genes: WP_007952596.1 or WP_007958839.1

5. 2-isopropylmalate hydratase, EC 4.2.1.33
   2-Isopropylmaleate + H2O <-> 3-Carboxy-3-hydroxy-4-methylpentanoate  (cytosol)
   Genes: (WP_007960669.1 and WP_036681943.1) or (WP_007960670.1 and WP_036681943.1) or (WP_007960671.1 and WP_036681943.1)

6. Valine dehydrogenase, EC 1.4.1.23, 1.4.1.9
   H2O + NAD+ + L-Valine <-> 3-Methyl-2-oxobutanoate + H+ + NADH + Ammonium  (cytosol)
   Genes: WP_007955333.1

7. Valine transaminase, EC 2.6.1.6
   2-Oxoglutarate + L-Valine <-> 3-Methyl-2-oxobutanoate + L-Glutamate  (cytosol)
   Genes: WP_007955530.1 or WP_007955856.1 or WP_007961604.1

8. Isoleucine transaminase, EC 2.6.1.42
   2-Oxoglutarate + L-Isoleucine <-> (S)-3-Methyl-2-oxopentanoate + L-Glutamate  (cytosol)
   Genes: WP_007955530.1 or WP_007955856.1 or WP_007961604.1

9. Leucine transaminase, EC 2.6.1.67
   2-Oxoglutarate + L-Leucine <-> 4-Methyl-2-oxopentanoate + L-Glutamate  (cytosol)
   Genes: WP_007955530.1 or WP_007955856.1 or WP_007961604.1

10. Leucine transaminase (irreversible), EC 2.6.1.67
   4-Methyl-2-oxopentanoate + L-Glutamate -> 2-Oxoglutarate + L-Leucine  (cytosol)
   Genes: WP_007953750.1 or WP_007955530.1

11. L leucine dehydrogenase, EC 1.4.1.9
   H2O + L-Leucine + NAD+ <-> 4-Methyl-2-oxopentanoate + H+ + NADH + Ammonium  (cytosol)
   Genes: WP_007955333.1

12. 3-isopropylmalate dehydrogenase, EC 1.1.1.85
   3-Carboxy-2-hydroxy-4-methylpentanoate + NAD+ -> 3-Carboxy-4-methyl-2-oxopentanoate + H+ + NADH  (cytosol)
   Genes: WP_036681544.1

13. 2-Oxo-4-methyl-3-carboxypentanoate decarboxylation, EC 1.1.1.85
   3-Carboxy-4-methyl-2-oxopentanoate + H+ -> 4-Methyl-2-oxopentanoate + CO2  (cytosol)
   Genes: none (spontaneous)

14. 3-isopropylmalate dehydratase, EC 4.2.1.33
   3-Carboxy-2-hydroxy-4-methylpentanoate <-> 2-Isopropylmaleate + H2O  (cytosol)
   Genes: (WP_007960669.1 and WP_036681943.1) or (WP_007960670.1 and WP_036681943.1) or (WP_007960671.1 and WP_036681943.1)

15. L-threonine deaminase, EC 4.3.1.19
   L-Threonine -> 2-Oxobutanoate + Ammonium  (cytosol)
   Genes: WP_007956085.1 or WP_082076213.1

16. 2-aceto-2-hydroxybutanoate synthase, EC 2.2.1.6
   2-Oxobutanoate + H+ + Pyruvate -> (S)-2-Aceto-2-hydroxybutanoate + CO2  (cytosol)
   Genes: (WP_007957168.1 and WP_007957170.1) or (WP_007957170.1 and WP_007958835.1)

17. Ketol-acid reductoisomerase (2-Acetolactate), EC 1.1.1.86
   (S)-2-Aceto-2-hydroxybutanoate + H+ + NADPH <-> (R)-2,3-Dihydroxy-3-methylpentanoate + NADP+  (cytosol)
   Genes: WP_036681542.1

18. Dihydroxy-acid dehydratase (2,3-dihydroxy-3-methylpentanoate), EC 4.2.1.9
   (R)-2,3-Dihydroxy-3-methylpentanoate -> (S)-3-Methyl-2-oxopentanoate + H2O  (cytosol)
   Genes: WP_007960218.1 or WP_007961464.1

Genes: WP_007957168.1, WP_007957170.1, WP_007958835.1, WP_007959287.1, WP_007960218.1, WP_007961464.1, WP_007955530.1, WP_007955856.1, WP_007961604.1, WP_036681544.1, WP_007960669.1, WP_036681943.1, WP_007960670.1, WP_007960671.1, WP_007952596.1, WP_007958839.1, WP_036681542.1, WP_007953750.1, WP_007955333.1, WP_007956085.1, WP_082076213.1

Subsystem: Valine, leucine, and isoleucine metabolism